L-methionine biosynthesis via de novo pathway in Ophiocordyceps polyrhachis-furcata BCC 54312

Class: Amino-acid biosynthesis. Proteins placed by automatic annotation (unreviewed entries).

Sub-pathway: L-homoserine from L-aspartate
Step 2 of 3: aspartate-semialdehyde dehydrogenase (EC 1.2.1.11). Genes: L249_2916 (A0A367LMR4)
  L-aspartate 4-semialdehyde + phosphate + NADP(+) = 4-phospho-L-aspartate + NADPH + H(+) [RHEA:24284]
Step 3 of 3: homoserine dehydrogenase (EC 1.1.1.3). Genes: L249_2841 (A0A367LPN1)
  L-homoserine + NADP(+) = L-aspartate 4-semialdehyde + NADPH + H(+) [RHEA:15761]

Not placed at a step:
Other members. Genes: L249_6032 (A0A367LIH7)
